Vesicle trafficking > post-Golgi trafficking > vesicle tethering > HOPS/CORVET tethering complexes
Erigeron canadensis, MapMan bin assignment (PLAZA 5.0)

Identifier: 22.3.4.9
Parent bin: Vesicle trafficking > post-Golgi trafficking > vesicle tethering
Child terms with annotated genes: Vesicle trafficking > post-Golgi trafficking > vesicle tethering > HOPS/CORVET tethering complexes > component VPS11 (1); Vesicle trafficking > post-Golgi trafficking > vesicle tethering > HOPS/CORVET tethering complexes > component VPS16/VCL1 (1); Vesicle trafficking > post-Golgi trafficking > vesicle tethering > HOPS/CORVET tethering complexes > component VPS18 (1); Vesicle trafficking > post-Golgi trafficking > vesicle tethering > HOPS/CORVET tethering complexes > component VPS33 (1); Vesicle trafficking > post-Golgi trafficking > vesicle tethering > HOPS/CORVET tethering complexes > HOPS-specific component VPS39 (2); Vesicle trafficking > post-Golgi trafficking > vesicle tethering > HOPS/CORVET tethering complexes > HOPS-specific component VPS41/VAM2 (1); Vesicle trafficking > post-Golgi trafficking > vesicle tethering > HOPS/CORVET tethering complexes > CORVET-specific component VPS3 (2); Vesicle trafficking > post-Golgi trafficking > vesicle tethering > HOPS/CORVET tethering complexes > CORVET-specific component VPS8 (1)

Vesicle trafficking > post-Golgi trafficking > vesicle tethering > HOPS/CORVET tethering complexes > component VPS11 (1):
- ECA240G2058

Vesicle trafficking > post-Golgi trafficking > vesicle tethering > HOPS/CORVET tethering complexes > component VPS16/VCL1 (1):
- ECA233G4498

Vesicle trafficking > post-Golgi trafficking > vesicle tethering > HOPS/CORVET tethering complexes > component VPS18 (1):
ECA246G4434

Vesicle trafficking > post-Golgi trafficking > vesicle tethering > HOPS/CORVET tethering complexes > component VPS33 (1):
ECA232G1554

Vesicle trafficking > post-Golgi trafficking > vesicle tethering > HOPS/CORVET tethering complexes > HOPS-specific component VPS39 (2):
ECA232G2840 ECA246G3379

Vesicle trafficking > post-Golgi trafficking > vesicle tethering > HOPS/CORVET tethering complexes > HOPS-specific component VPS41/VAM2 (1):
ECA233G0170

Vesicle trafficking > post-Golgi trafficking > vesicle tethering > HOPS/CORVET tethering complexes > CORVET-specific component VPS3 (2):
ECA234G0325, ECA247G3537

Vesicle trafficking > post-Golgi trafficking > vesicle tethering > HOPS/CORVET tethering complexes > CORVET-specific component VPS8 (1):
ECA233G3878
